Menaquinone biosynthesis in Halorubrum hochstenium ATCC 700873

Class: Quinol/quinone metabolism. Proteins placed by automatic annotation (unreviewed entries).

Sub-pathway: menaquinol from 1,4-dihydroxy-2-naphthoate
Step 1 of 2: 1,4-dihydroxy-2-naphthoate polyprenyltransferase (EC 2.5.1.74). Genes: menA (C467_13327, M0F1X6)
  an all-trans-polyprenyl diphosphate + 1,4-dihydroxy-2-naphthoate + H(+) = a 2-demethylmenaquinol + CO2 + diphosphate [RHEA:26478]

Not placed at a step:
Member: o-succinylbenzoate synthase (EC 4.2.1.113). Genes: menC (C467_13322, M0F2C6)
  (1R,6R)-6-hydroxy-2-succinyl-cyclohexa-2,4-diene-1-carboxylate = 2-succinylbenzoate + H2O [RHEA:10196]
Member: 2-succinyl-5-enolpyruvyl-6-hydroxy-3-cyclohexene-1-carboxylic-acid synthase (EC 2.2.1.9). Genes: menD (C467_14029, M0F071)
  isochorismate + 2-oxoglutarate + H(+) = 5-enolpyruvoyl-6-hydroxy-2-succinyl-cyclohex-3-ene-1-carboxylate + CO2 [RHEA:25593]
Member: 1,4-dihydroxy-2-naphthoyl-CoA synthase (EC 4.1.3.36). Genes: menB (C467_08265, M0FA00)
  2-succinylbenzoyl-CoA + H(+) = 1,4-dihydroxy-2-naphthoyl-CoA + H2O [RHEA:26562]
